Butanoate metabolism - Acidaminococcus timonensis
KEGG pathway atio00650
Organism: Acidaminococcus timonensis (Prokaryotes > Bacteria > other Bacillota > Acidaminococcus)
Genes are placed on KEGG's reference pathway by orthology. The organism may not use every step.
Only part of this genome's gene assignments is listed here.
Class: Metabolism > Carbohydrate metabolism

Reactions:
  Pyruvate => Acetyl-CoA. Acetyl-CoA + Formate <=> CoA + Pyruvate (R00212, EC 2.3.1.54). Catalysed by formate C-acetyltransferase: pflB (ACFWTX_09315).
  Pyruvate => (S)-2-Acetolactate. (S)-2-Acetolactate + CO2 <=> 2 Pyruvate (R00226, EC 2.2.1.6). Catalysed by acetolactate synthase I/III small subunit: ilvN (ACFWTX_05695).
  Pyruvate => Acetyl-CoA. 2 Reduced ferredoxin + Acetyl-CoA + CO2 + 2 H+ <=> 2 Oxidized ferredoxin + Pyruvate + CoA (R01196, EC 1.2.7.1). Catalysed by pyruvate-ferredoxin/flavodoxin oxidoreductase: nifJ (ACFWTX_08055).
  2-Hydroxyglutarate <=> 2-Hydroxyglutaryl-CoA. Acetyl-CoA + 2-Hydroxyglutarate <=> Acetate + 2-Hydroxyglutaryl-CoA (R04000, EC 2.8.3.12). Catalysed by glutaconate CoA-transferase, subunit A: gctA (ACFWTX_04770); glutaconate CoA-transferase, subunit B: gctB (ACFWTX_04765).
